Protein ubiquitination in Amazona guildingii

Class: Protein modification. Proteins placed by automatic annotation (unreviewed entries).

Member: small monomeric GTPase (EC 3.6.5.2). Genes: Rab40c (AMAGUI_R02245, A0A7L0MGX7)
  GTP + H2O = GDP + phosphate + H(+) [RHEA:19669]
Member: non-specific serine/threonine protein kinase (EC 2.7.11.1). Genes: Dcaf1 (AMAGUI_R00121, A0A7L0M982)
  L-threonyl-[protein] + ATP = O-phospho-L-threonyl-[protein] + ADP + H(+) [RHEA:46608]
  L-seryl-[protein] + ATP = O-phospho-L-seryl-[protein] + ADP + H(+) [RHEA:17989]
Other members. Genes: Socs7 (AMAGUI_R10986, A0A7L0LPU0), Anapc2 (AMAGUI_R06373, A0A7L0LQ24), Rnf20 (AMAGUI_R07210, A0A7L0LQB9), Ubr1 (AMAGUI_R13944, A0A7L0LQF3), Asb2 (AMAGUI_R06348, A0A7L0LS69), Cul3 (AMAGUI_R12491, A0A7L0LSK1), Asb13 (AMAGUI_R13283, A0A7L0LSP8), Fbxo31 (AMAGUI_R05203, A0A7L0LTD8), Rnf2 (AMAGUI_R06911, A0A7L0LUJ5), Klhl36 (AMAGUI_R08885, A0A7L0LUM3), Rnf114 (AMAGUI_R01928, A0A7L0LV20), Rnf152 (AMAGUI_R05589, A0A7L0LVE3), Spsb3 (AMAGUI_R13550, A0A7L0LVI0), Ddb1_0 (AMAGUI_R15624, A0A7L0LW01), Cul4a (AMAGUI_R12307, A0A7L0LWB9), Uhrf1 (AMAGUI_R07552, A0A7L0LWE2), Socs2 (AMAGUI_R12870, A0A7L0LWW4), Rnf166 (AMAGUI_R13782, A0A7L0LXC9), Cul1 (AMAGUI_R05619, A0A7L0LXJ8), Dtx3l_0 (AMAGUI_R13794, A0A7L0LY75), Nmi_0 (AMAGUI_R15254, A0A7L0LYH6), Tulp4 (AMAGUI_R03711, A0A7L0LZR4), Siah2 (AMAGUI_R07848, A0A7L0LZU8), Asb5 (AMAGUI_R08422, A0A7L0M0B8), Mkrn1 (AMAGUI_R02481, A0A7L0M153), Asb8 (AMAGUI_R06960, A0A7L0M2J9), Ube4a (AMAGUI_R12151, A0A7L0M2K0), Klhl22 (AMAGUI_R03053, A0A7L0M359), Rnf185 (AMAGUI_R03039, A0A7L0M3C4), Asb7 (AMAGUI_R12341, A0A7L0M3G9), Hectd1 (AMAGUI_R09623, A0A7L0M419), Rnf182_0 (AMAGUI_R11416, A0A7L0M514), Klhl25 (AMAGUI_R01977, A0A7L0M582), Uhrf2 (AMAGUI_R14645, A0A7L0M646), Klhl15 (AMAGUI_R05638, A0A7L0M6D0), Wsb1 (AMAGUI_R13598, A0A7L0M6M5), Spsb4 (AMAGUI_R01973, A0A7L0M721), Wwp2 (AMAGUI_R00964, A0A7L0M766), Kctd21 (AMAGUI_R12629, A0A7L0M8I4), Ubr2 (AMAGUI_R09855, A0A7L0M8N3), Socs5 (AMAGUI_R14714, A0A7L0M8P8), Tiparp (AMAGUI_R05102, A0A7L0M8Z6), March11 (AMAGUI_R01355, A0A7L0M9A5), Asb4 (AMAGUI_R11644, A0A7L0M9B1), Cish (AMAGUI_R00120, A0A7L0M9K8), Dtx3 (AMAGUI_R15040, A0A7L0M9S7), Spop (AMAGUI_R09319, A0A7L0M9V7), Mib1 (AMAGUI_R04941, A0A7L0MBE8), Fbxo32 (AMAGUI_R02731, A0A7L0MCV0), Ltn1 (AMAGUI_R02310, A0A7L0MD22), Klhl21 (AMAGUI_R06059, A0A7L0MD71), Asb3 (AMAGUI_R00807, A0A7L0ME09), Asb12 (AMAGUI_R00245, A0A7L0ME72), Prpf19 (AMAGUI_R13311, A0A7L0MG46), Cul4b (AMAGUI_R02233, A0A7L0MGG2), Fbxo45 (AMAGUI_R07578, A0A7L0MGG8), Anapc16 (AMAGUI_R10705, A0A7L0MGU3), Fbxo5 (AMAGUI_R11721, A0A7L0MH08), Rnf138 (AMAGUI_R00791, A0A7L0MHB4), Dtx3l_1 (AMAGUI_R12135, A0A7L0MHK8), Uba6 (AMAGUI_R03742, A0A7L0MHT8), Nedd4l (AMAGUI_R07751, A0A7L0MI69), Neurl2 (AMAGUI_R12101, A0A7L0MIM5), Asb15 (AMAGUI_R10908, A0A7L0MIU2), Rnf182_1 (AMAGUI_R13434, A0A7L0MJ07), Asb10 (AMAGUI_R00002, A0A7L0MJD7), Fbxo25 (AMAGUI_R04220, A0A7L0MJU3), Rnf2a (AMAGUI_R04444, A0A7L0MJU8), Nedd4 (AMAGUI_R05173, A0A7L0MJY1), Wsb2 (AMAGUI_R13914, A0A7L0MKN4), Rnf146 (AMAGUI_R03893, A0A7L0MKN6), Dtx2 (AMAGUI_R04824, A0A7L0ML44), Dtx1 (AMAGUI_R13918, A0A7L0ML81), Klhl17 (AMAGUI_R06095, A0A7L0ML89), Asb6 (AMAGUI_R08259, A0A7L0MLG2), Spsb1 (AMAGUI_R07646, A0A7L0MLL4), Dtx4 (AMAGUI_R04868, A0A7L0MLQ3), Traf6 (AMAGUI_R04353, A0A7L0MLZ1), Ube4b (AMAGUI_R07642, A0A7L0MMA0), Socs6 (AMAGUI_R11602, A0A7L0MN25), Socs3 (AMAGUI_R03070, A0A7L0MNI5), Sh3rf1 (AMAGUI_R13024, A0A7L0MPE5), Klhl3 (AMAGUI_R02054, A0A7L0MPU1), Siah3 (AMAGUI_R09691, A0A7L0MPW6), Asb18 (AMAGUI_R07140, A0A7L0MQE4), Socs1_1 (AMAGUI_R02613, A0A7L0MQN6), Rnf43 (AMAGUI_R14171, A0A7L0MQQ1), Siah1_0 (AMAGUI_R04435, A0A7L0MR26), Ttc3 (AMAGUI_R05036, A0A7L0MR52), Sh3rf3 (AMAGUI_R11635, A0A7L0MRB3), Ubac1 (AMAGUI_R06019, A0A7L0MRK6), Asb11 (AMAGUI_R11132, A0A7L0MS02), Crbn (AMAGUI_R08568, A0A7L0MS64), Asb9 (AMAGUI_R11129, A0A7L0MSX4), Cblb (AMAGUI_R01412, A0A7L0MTI0), Asb1 (AMAGUI_R03870, A0A7L0MTS4), Mylip (AMAGUI_R07374, A0A7L0MUD0), Trip12 (AMAGUI_R08586, A0A7L0MUX1), Socs4 (AMAGUI_R13114, A0A7L0MV89), Znrf3 (AMAGUI_R10444, A0A7L0MW52), Cbll1 (AMAGUI_R06783, A0A7L0MWW4), Smurf1 (AMAGUI_R00186, A0A7L0MY24), Siah1_2 (AMAGUI_R05926, A0A7L0MYD3)
